One subsystem of ecModel_batch (Yeast-Species-GEMs, ec_Naumovozyma_castellii_GEM), a genome-scale metabolic model of Naumovozyma castellii: 26 reactions and 30 genes.

1. alpha-glucosidase, EC 3.2.1.10, 3.2.1.20
   H2O + maltose → 2 D-glucose  (cytoplasm)
   Genes: MAL32 or IMA1 or MAL12 or IMA3 or IMA4

2. hexokinase (D-glucose:ATP) (No1)
   ATP + D-glucose + 4.9781e-06 prot_G0VF23 → ADP + D-glucose 6-phosphate + H+  (cytoplasm)

3. alpha,alpha-trehalose-phosphate synthase (UDP-forming), EC 2.4.1.15, 3.1.3.12
   D-glucose 6-phosphate + UDP-D-glucose → alpha,alpha-trehalose 6-phosphate + H+ + UDP  (cytoplasm)
   Genes: (TPS1 and TPS2 and TSL1) or (TPS1 and TPS2 and TPS3)

4. trehalose-phosphatase, EC 2.4.1.15, 3.1.3.12
   alpha,alpha-trehalose 6-phosphate + H2O → phosphate + trehalose  (cytoplasm)
   Genes: (TPS1 and TPS2 and TSL1) or (TPS1 and TPS2 and TPS3)

5. alpha,alpha-trehalase, EC 3.2.1.28
   H2O + trehalose → 2 D-glucose  (cytoplasm)
   Genes: NTH1

6. phosphoglucomutase, EC 5.4.2.2
   D-glucose 6-phosphate → D-glucose 1-phosphate  (cytoplasm)
   Genes: PGM2 or PGM1

7. phosphoglucomutase (reversible), EC 5.4.2.2
   D-glucose 1-phosphate → D-glucose 6-phosphate  (cytoplasm)
   Genes: PGM2 or PGM1

8. glucose-6-phosphate isomerase (No1)
   D-glucose 6-phosphate + 2.7778e-07 prot_G0VBH6 → D-fructose 6-phosphate  (cytoplasm)
   Genes: PGI1

9. glucose-6-phosphate isomerase (reversible) (No1)
   D-fructose 6-phosphate + 4.2735e-07 prot_G0VBH6 → D-glucose 6-phosphate  (cytoplasm)
   Genes: PGI1

10. UTP-glucose-1-phosphate uridylyltransferase (No1)
   D-glucose 1-phosphate + H+ + UTP + 6.9444e-06 prot_G0V8L6 → diphosphate + UDP-D-glucose  (cytoplasm)
   Genes: NCAS0A12570

11. 1,3-beta-glucan synthase (arm)
   UDP-D-glucose → pmet_r_0005  (cytoplasm)
   Genes: GSC2 or FKS3 or (FKS1 and ELO2)

12. 1,3-beta-glucan synthase (No1)
   pmet_r_0005 [cytoplasm] + 2.0129e-05 prot_G0VKL8 [cytoplasm] → (1->3)-beta-D-glucan [cell envelope] + H+ [cytoplasm] + UDP [cytoplasm]
   Genes: GSC2

13. 1,3-beta-glucan synthase (No2)
   pmet_r_0005 [cytoplasm] + 2.0129e-05 prot_G0VAQ8 [cytoplasm] → (1->3)-beta-D-glucan [cell envelope] + H+ [cytoplasm] + UDP [cytoplasm]
   Genes: ELO2

14. glycogen (starch) synthase (No1)
   H2O + UDP-D-glucose + 6.1387e-07 prot_G0VEV0 → glycogen + H+ + UDP  (cytoplasm)
   Genes: GSY1

15. glucan 1,4-alpha-glucosidase, EC 2.4.1.25, 3.2.1.33
   glycogen + H2O → D-glucose  (cytoplasm)
   Genes: GDB1

16. glycogen phosphorylase (No1)
   glycogen + phosphate + 5.5006e-06 prot_G0VH77 → D-glucose 1-phosphate  (cytoplasm)
   Genes: GPH1

17. UTP-glucose-1-phosphate uridylyltransferase (reversible) (No1)
   diphosphate + UDP-D-glucose + 4.3745e-05 prot_G0V8L6 → D-glucose 1-phosphate + H+ + UTP  (cytoplasm)
   Genes: NCAS0A12570

18. exo-1,3-beta-glucan glucohydrase, EC 3.2.1.58, 3.2.1.6
   (1->3)-beta-D-glucan + H2O → D-glucose  (extracellular)
   Genes: EXG2 or BGL2 or NCAS0H00760 or DSE4 or SPR1

19. glucan 1,4-alpha-glucosidase, vacuole, EC 3.2.1.3
   glycogen + H2O → D-glucose  (vacuole)
   Genes: SGA1

20. alpha,alpha-trehalase (arm)
   H2O + trehalose → pmet_r_0193  (vacuole)
   Genes: ATH1 or NCAS0E01490

21. alpha,alpha-trehalase (No1)
   pmet_r_0193 [vacuole] + 1.6633e-06 prot_G0V974 [cytoplasm] → 2 D-glucose [vacuole]
   Genes: ATH1

22. alpha,alpha-trehalase (No2)
   pmet_r_0193 [vacuole] + 1.6633e-06 prot_G0VFF3 [cytoplasm] → 2 D-glucose [vacuole]
   Genes: NCAS0E01490

23. hexokinase (D-fructose:ATP) (No1)
   ATP + D-fructose + 4.9781e-06 prot_G0VF23 → ADP + D-fructose 6-phosphate + H+  (cytoplasm)

24. hexokinase (D-mannose:ATP) (No1)
   ATP + D-mannose + 4.9781e-06 prot_G0VF23 → ADP + D-mannose 6-phosphate + H+  (cytoplasm)

25. phosphopentomutase, EC 5.4.2.2, 5.4.2.7
   alpha-D-ribose 1-phosphate(2-) → ribose-5-phosphate  (cytoplasm)
   Genes: PGM1 or PGM2 or PRM15

26. phosphopentomutase (reversible), EC 5.4.2.2, 5.4.2.7
   ribose-5-phosphate → alpha-D-ribose 1-phosphate(2-)  (cytoplasm)
   Genes: PGM1 or PGM2 or PRM15

Genes: NTH1, TPS1, TPS2, TSL1, TPS3, MAL32, IMA1, MAL12, IMA3, IMA4, EXG2, BGL2, NCAS0H00760, DSE4, SPR1, GDB1, SGA1, PGM2, PGM1, PRM15, GSC2, FKS3, FKS1, ELO2, ATH1, NCAS0E01490, PGI1, GSY1, GPH1, NCAS0A12570

Subsystem: Starch and sucrose metabolism